Organism: Prodigiosinella confusarubida. Proteins placed by automatic annotation (unreviewed entries).

Sub-pathway: AMP from IMP
Step 1 of 2: adenylosuccinate synthase (EC 6.3.4.4). Genes: purA (Ser39006_005590, A0A2I5TGF4)
  IMP + L-aspartate + GTP = N(6)-(1,2-dicarboxyethyl)-AMP + GDP + phosphate + 2 H(+) [RHEA:15753]
Step 2 of 2: adenylosuccinate lyase (EC 4.3.2.2). Genes: Ser39006_014740 (A0A2I5T8S0)
  N(6)-(1,2-dicarboxyethyl)-AMP = fumarate + AMP [RHEA:16853]
  (2S)-2-[5-amino-1-(5-phospho-beta-D-ribosyl)imidazole-4-carboxamido]succinate = 5-amino-1-(5-phospho-beta-D-ribosyl)imidazole-4-carboxamide + fumarate [RHEA:23920]

Pathway: AMP biosynthesis via de novo pathway (purine metabolism) in Prodigiosinella confusarubida.
